Glyoxylate cycle in Kordiimonas lacus

Class: Carbohydrate metabolism. Proteins placed by automatic annotation (unreviewed entries).

Sub-pathway: (S)-malate from isocitrate
Step 2 of 2: malate synthase (EC 2.3.3.9). Genes: SAMN04488071_0507 (A0A1G6U8B8), glcB (SAMN04488071_1778, A0A1G6ZGT7), SAMN04488071_3439 (A0A1G7EH99)
  glyoxylate + acetyl-CoA + H2O = (S)-malate + CoA + H(+) [RHEA:18181]
